MapMan bin: Solute transport > porins > outer membrane porin (OEP24)
Species: Cardamine hirsuta
Database: MapMan bin assignment (PLAZA 5.0)
Identifier: 24.4.4
Parent bin: Solute transport > porins

Genes assigned to this bin (2):
- CARHR036260
- CARHR181060
